Pyridoxal 5'-phosphate biosynthesis in Motilibacter peucedani

Class: Cofactor biosynthesis. Proteins placed by automatic annotation (unreviewed entries).

Member: pyridoxal 5'-phosphate synthase (glutamine hydrolyzing) (EC 4.3.3.6). Genes: pdxS (CLV35_1422, A0A420XS72)
  aldehydo-D-ribose 5-phosphate + D-glyceraldehyde 3-phosphate + L-glutamine = pyridoxal 5'-phosphate + L-glutamate + phosphate + 3 H2O + H(+) [RHEA:31507]
Member: pyridoxal 5'-phosphate synthase (glutamine hydrolyzing) (EC 4.3.3.6); glutaminase (EC 3.5.1.2). Genes: pdxT (CLV35_1423, A0A420XS67)
  aldehydo-D-ribose 5-phosphate + D-glyceraldehyde 3-phosphate + L-glutamine = pyridoxal 5'-phosphate + L-glutamate + phosphate + 3 H2O + H(+) [RHEA:31507]
  L-glutamine + H2O = L-glutamate + NH4(+) [RHEA:15889]
